Organism: Pseudorhodobacter antarcticus. Proteins placed by automatic annotation (unreviewed entries).

Sub-pathway: glutathione from L-cysteine and L-glutamate
Step 2 of 2: glutathione synthase (EC 6.3.2.3). Genes: gshB (SAMN05216227_101268, A0A1H8G1B0)
  gamma-L-glutamyl-L-cysteine + glycine + ATP = glutathione + ADP + phosphate + H(+) [RHEA:13557]

Pathway: glutathione biosynthesis (sulfur metabolism) in Pseudorhodobacter antarcticus.
